Vesicle trafficking > endocytic trafficking > ESCRT-mediated sorting > ESCRT-III complex
Beta vulgaris, MapMan bin assignment (PLAZA 5.0)

Identifier: 22.4.1.3
Parent bin: Vesicle trafficking > endocytic trafficking > ESCRT-mediated sorting
Child terms with annotated genes: Vesicle trafficking > endocytic trafficking > ESCRT-mediated sorting > ESCRT-III complex > component VPS20 (1); Vesicle trafficking > endocytic trafficking > ESCRT-mediated sorting > ESCRT-III complex > component VPS32/SNF7 (2); Vesicle trafficking > endocytic trafficking > ESCRT-mediated sorting > ESCRT-III complex > component VPS2/CHMP2 (2); Vesicle trafficking > endocytic trafficking > ESCRT-mediated sorting > ESCRT-III complex > component VPS24 (1); Vesicle trafficking > endocytic trafficking > ESCRT-mediated sorting > ESCRT-III complex > associated component VPS46/CHMP1 (2); Vesicle trafficking > endocytic trafficking > ESCRT-mediated sorting > ESCRT-III complex > associated component VPS60 (1); Vesicle trafficking > endocytic trafficking > ESCRT-mediated sorting > ESCRT-III complex > associated component FREE1 (4); Vesicle trafficking > endocytic trafficking > ESCRT-mediated sorting > ESCRT-III complex > regulatory component PROS (1)

Vesicle trafficking > endocytic trafficking > ESCRT-mediated sorting > ESCRT-III complex > component VPS20 (1):
EL10Ac8g20044

Vesicle trafficking > endocytic trafficking > ESCRT-mediated sorting > ESCRT-III complex > component VPS32/SNF7 (2):
EL10Ac4g08709, EL10Ac9g21172

Vesicle trafficking > endocytic trafficking > ESCRT-mediated sorting > ESCRT-III complex > component VPS2/CHMP2 (2):
EL10Ac2g02708, EL10Ac8g19129

Vesicle trafficking > endocytic trafficking > ESCRT-mediated sorting > ESCRT-III complex > component VPS24 (1):
EL10Ac7g16339

Vesicle trafficking > endocytic trafficking > ESCRT-mediated sorting > ESCRT-III complex > associated component VPS46/CHMP1 (2):
EL10Ac9g21138, EL10Ac2g04611

Vesicle trafficking > endocytic trafficking > ESCRT-mediated sorting > ESCRT-III complex > associated component VPS60 (1):
EL10Ac4g08721

Vesicle trafficking > endocytic trafficking > ESCRT-mediated sorting > ESCRT-III complex > associated component FREE1 (4):
EL10Ac5g11714, EL10Ac1g02154, EL10Ac6g15518, EL10Ac1g01824

Vesicle trafficking > endocytic trafficking > ESCRT-mediated sorting > ESCRT-III complex > regulatory component PROS (1):
EL10Ac9g22652
